Molybdopterin biosynthesis in Acaryochloris thomasi RCC1774

Class: Cofactor biosynthesis. Proteins placed by automatic annotation (unreviewed entries).

Member: molybdopterin molybdotransferase (EC 2.10.1.1). Genes: moeA_1 (C1752_04322, A0A2W1JDA3)
  adenylyl-molybdopterin + molybdate = Mo-molybdopterin + AMP + H(+) [RHEA:35047]
Member: GTP 3',8-cyclase (EC 4.1.99.22). Genes: moaA_1 (C1752_03919, A0A2W1JN54)
  GTP + AH2 + S-adenosyl-L-methionine = (8S)-3',8-cyclo-7,8-dihydroguanosine 5'-triphosphate + 5'-deoxyadenosine + L-methionine + A + H(+) [RHEA:49576]
Member: cyclic pyranopterin monophosphate synthase (EC 4.6.1.17). Genes: moaC2 (C1752_01289, A0A2W1JM99)
  (8S)-3',8-cyclo-7,8-dihydroguanosine 5'-triphosphate = cyclic pyranopterin phosphate + diphosphate [RHEA:49580]
Other members. Genes: C1752_09712 (A0A2W1J8Z2), moaB_1 (C1752_01392, A0A2W1K1I1)
